Type II secretion/Type IV pili in Hypericibacter adhaerens R5959

Genome GCF_008728835.1 (Alphaproteobacteria); 1 of 27 orthologous groups present.

- PilF, Type IV pilus assembly pilotin PilF, contains TPR repeats (COG3063): FRZ61_RS00090 (WP_151114373.1, 743 aa), FRZ61_RS24090 (WP_151120159.1, 609 aa), FRZ61_RS24715 (WP_151120314.1, 247 aa), FRZ61_RS24855 (WP_191909198.1, 560 aa)
Not found in this genome: EpsS (COG6003), FimT (COG4970), GspC (COG3031), GspD (COG1450), GspE (COG2804), GspF (COG1459), GspL (COG4972), GspM (COG3166), GspN (COG6001), GspO (COG1989), GspO (COG2165), GspS (COG6002), ComE (COG4796), PulJ (COG4795), PilO (COG3167), FimV (COG3170), PilA (COG4969), PilE (COG4968), PilJ (COG6004), PilT (COG2805), PilV (COG4967), PilW (COG4966), PilX (COG4726), PilY1 (COG3419), PilX2 (COG6006), PilY2 (COG6005)
